Pathway: Various types of N-glycan biosynthesis - Vespa crabro (European hornet)
KEGG pathway vcrb00513
Organism: Vespa crabro (European hornet) (Eukaryotes > Animals > Insects > Hymenoptera)
Derived from the reference map by orthology, which does not show that the pathway is active here.
Class: Metabolism > Glycan biosynthesis and metabolism

## Reactions
(Glc)3 (GlcNAc)2 (Man)9 (PP-Dol)1 + Protein asparagine => Dolichyl diphosphate + (Glc)3 (GlcNAc)2 (Man)9 (Asn)1. Protein asparagine + G00008 <=> Dolichyl diphosphate + G00009 (R05976, EC 2.4.99.18). Catalysed by dolichyl-diphosphooligosaccharide---protein glycosyltransferase: Stt3A (124428292), Stt3B (124431040); dolichyl-diphosphooligosaccharide---protein glycosyltransferase subunit 1 (ribophorin I): Rpn1 (124425803); dolichyl-diphosphooligosaccharide---protein glycosyltransferase subunit 2 (ribophorin II): OstDelta (124423414); dolichyl-diphosphooligosaccharide---protein glycosyltransferase subunit DAD1/OST2: Dad1 (124430502); dolichyl-diphosphooligosaccharide---protein glycosyltransferase subunit DDOST/WBP1: Ost48 (124424793); dolichyl-diphosphooligosaccharide---protein glycosyltransferase subunit MAGT1/TUSC3: Ostgamma (124433082); oligosaccharyltransferase complex subunit OSTC: 124432900; transmembrane protein 258: kud (124421730); dolichyl-diphosphooligosaccharide--protein glycosyltransferase subunit KCP2: 124428481.
(GlcNAc)2 (Man)9 (Asn)1 => (GlcNAc)2 (Man)8 (Asn)1. H2O + G00011 <=> D-Mannose + G10694 (R06722, EC 3.2.1.209). Catalysed by endoplasmic reticulum Man9GlcNAc2 1,2-alpha-mannosidase: alpha-Man-Ib (124431711).
(GlcNAc)2 (Man)8 (Asn)1 => (GlcNAc)2 (Man)5 (Asn)1. G10694 + 3 H2O <=> G00012 + 3 D-Mannose (R12479, EC 3.2.1.113). Catalysed by mannosyl-oligosaccharide alpha-1,2-mannosidase: 124424923.
(GlcNAc)2 (Man)5 (Asn)1 => (GlcNAc)3 (Man)5 (Asn)1. UDP-N-acetyl-D-glucosamine + G00012 <=> UDP + G00013 (R05983, EC 2.4.1.101). Catalysed by alpha-1,3-mannosyl-glycoprotein beta-1,2-N-acetylglucosaminyltransferase: Mgat1 (124423555).
(GlcNAc)3 (Man)5 (Asn)1 => (GlcNAc)3 (Man)3 (Asn)1. G00013 + 2 H2O <=> G00014 + 2 alpha-D-Mannose (R05984, EC 3.2.1.114). Catalysed by alpha-mannosidase II: alpha-Man-IIa (124430970).
(GlcNAc)3 (Man)3 (Asn)1 => (GlcNAc)4 (Man)3 (Asn)1. UDP-N-acetyl-D-glucosamine + G00014 <=> UDP + G00015 (R05985, EC 2.4.1.143). Catalysed by alpha-1,6-mannosyl-glycoprotein beta-1,2-N-acetylglucosaminyltransferase: Mgat2 (124428849).
(GlcNAc)4 (Man)3 (Asn)1 => Core fucose. GDP-L-fucose + G00015 <=> GDP + Core fucose (R05988, EC 2.4.1.68). Catalysed by glycoprotein 6-alpha-L-fucosyltransferase: FucT6 (124428659).
(GlcNAc)4 (Man)3 (Xyl)1 (Asn)1 => (GlcNAc)4 (LFuc)1 (Man)3 (Xyl)1 (Asn)1. GDP-L-fucose + G00179 <=> GDP + G13056 (R09318, EC 2.4.1.214). Catalysed by glycoprotein 3-alpha-L-fucosyltransferase: FucTA (124423431).
(GlcNAc)3 (Man)3 (Asn)1 => (GlcNAc)3 (LFuc)1 (Man)3 (Asn)1. GDP-L-fucose + G00014 <=> GDP + G10770 (R09319, EC 2.4.1.68). Catalysed by glycoprotein 6-alpha-L-fucosyltransferase: FucT6.
(Gal)1 (GlcNAc)3 (LFuc)1 (Man)3 (Asn)1 => (Gal)1 (GlcNAc)2 (LFuc)1 (Man)3 (Asn)1. G13057 + H2O <=> N-Acetyl-D-glucosamine + G13058 (R09323, EC 3.2.1.52). Catalysed by hexosaminidase: 124426666, 124428983.
(Gal)1 (GlcNAc)2 (LFuc)1 (Man)3 (Asn)1 => (Gal)1 (GlcNAc)2 (LFuc)2 (Man)3 (Asn)1. GDP-L-fucose + G13058 <=> GDP + G13059 (R09324, EC 2.4.1.-). Catalysed by alpha-1,3-fucosyltransferase: FucTC (124428181).
(GlcNAc)3 (LFuc)1 (Man)3 (Asn)1 => (GlcNAc)3 (LFuc)2 (Man)3. GDP-L-fucose + G10770 <=> GDP + G05477 (R11318, EC 2.4.1.214). Catalysed by glycoprotein 3-alpha-L-fucosyltransferase: FucTA.
(GlcNAc)3 (LFuc)2 (Man)3 => (GlcNAc)2 (LFuc)2 (Man)3 (Asn)1. G05477 + H2O <=> G10920 + N-Acetyl-D-glucosamine (R11317, EC 3.2.1.52). Catalysed by beta-hexosaminidase Fdl: fdl (124421653).
UDP-N-acetyl-D-glucosamine + N-Acetyl-D-glucosaminyldiphosphodolichol <=> UDP + N,N'-Chitobiosyldiphosphodolichol (R05970, EC 2.4.1.141). Catalysed by beta-1,4-N-acetylglucosaminyltransferase: Alg13 (124428126); beta-1,4-N-acetylglucosaminyltransferase: Alg14 (124430952).
GDP-D-mannose + N,N'-Chitobiosyldiphosphodolichol <=> GDP + G00003 (R05972, EC 2.4.1.142). Catalysed by beta-1,4-mannosyltransferase: 124424885.
GDP-D-mannose + G00003 <=> GDP + G00004 (R05973, EC 2.4.1.132). Catalysed by alpha-1,3/alpha-1,6-mannosyltransferase: Alg2 (124424519).
UDP-N-acetyl-D-glucosamine + G00015 <=> UDP + G00020 (R05987, EC 2.4.1.145). Catalysed by alpha-1,3-mannosylglycoprotein beta-1,4-N-acetylglucosaminyltransferase A/B: Mgat4a (124432925).
G00005 + GDP-D-mannose <=> G10526 + GDP (R06127, EC 2.4.1.131). Catalysed by alpha-1,2-mannosyltransferase: Alg11 (124424068).
G10526 + GDP-D-mannose <=> G00006 + GDP (R06128, EC 2.4.1.131). Catalysed by alpha-1,2-mannosyltransferase: Alg11.
GDP-D-mannose + G00004 <=> GDP + G00005 (R06238, EC 2.4.1.257). Catalysed by alpha-1,3/alpha-1,6-mannosyltransferase: Alg2.
Dolichyl phosphate D-mannose + G00006 <=> Dolichyl phosphate + G10595 (R06258, EC 2.4.1.258). Catalysed by alpha-1,3-mannosyltransferase: Alg3 (124424123).
Dolichyl phosphate D-mannose + G10596 <=> Dolichyl phosphate + G10597 (R06260, EC 2.4.1.260). Catalysed by alpha-1,6-mannosyltransferase: Alg12 (124426056).
Dolichyl phosphate D-mannose + G10597 <=> Dolichyl phosphate + G00007 (R06261, EC 2.4.1.261). Catalysed by alpha-1,2-mannosyltransferase: Alg9 (124427819).

## Interactions and regulation (reference wiring, genes placed by orthology)
alpha-Man-Ib is linked to 124424923 [MAN1A_C] (relation type not given).
124424923 [MAN1A_C] is linked to Mgat1 (relation type not given).
Mgat1 is linked to alpha-Man-IIa (relation type not given).
alpha-Man-IIa is linked to Mgat2 (relation type not given).
FucTA is linked to Hexo1/124425636 [HEXA_B] (relation type not given).

## Other genes on the map
124425636: beta-hexosaminidase subunit alpha-like [K12373; EC 3.2.1.52]
Hexo1 (124431414): chitooligosaccharidolytic beta-N-acetylglucosaminidase [K12373; EC 3.2.1.52]

## Compounds on the reference map, across all species
(GlcNAc)2 (Man)9 (Asn)1; (GlcNAc)2 (Man)5 (Asn)1; (GlcNAc)3 (Man)5 (Asn)1; (GlcNAc)3 (Man)3 (Asn)1; (GlcNAc)4 (Man)3 (Asn)1; Core fucose; (Gal)2 (GlcNAc)4 (LFuc)1 (Man)3 (Asn)1; (GlcNAc)4 (Man)3 (Xyl)1 (Asn)1; (GlcNAc)2 (Man)9 (Asn)1; (GlcNAc)3 (LFuc)2 (Man)3; (GlcNAc)2 (LFuc)1 (Man)3 (Xyl)1 (Asn)1; (GlcNAc)2 (Man)8 (Asn)1; (Gal)2 (GlcNAc)4 (LFuc)1 (Man)3 (Neu5Ac)2 (Asn)1; (GlcNAc)3 (LFuc)1 (Man)3 (Asn)1; (GlcNAc)2 (Man)10 (Asn)1; (GlcNAc)2 (LFuc)2 (Man)3 (Asn)1; (GalNAc)2 (GlcNAc)4 (LFuc)1 (Man)3 (Asn)1; (GlcNAc)2 (Man)13 (Asn)1; (GalNAc)2 (GlcNAc)4 (LFuc)1 (Man)3 (S)2 (Asn)1; (Gal)2 (GlcNAc)4 (LFuc)3 (Man)3 (Xyl)1 (Asn)1; (GlcNAc)2 (Man)15 (Asn)1; (GlcNAc)2 (Man)15 (Asn)1; (GlcNAc)2 (Man)19 (Asn)1; (GlcNAc)2 (Man)23 (Asn)1; (GlcNAc)2 (Man)24 (P)1 (Asn)1; (GlcNAc)2 (Man)31 (P)1 (Asn)1; (Gal)2 (GlcNAc)4 (LFuc)1 (Man)3 (Xyl)1 (Asn)1; (GlcNAc)4 (LFuc)1 (Man)3 (Xyl)1 (Asn)1; (Gal)1 (GlcNAc)3 (LFuc)1 (Man)3 (Asn)1; (Gal)1 (GlcNAc)2 (LFuc)1 (Man)3 (Asn)1; (Gal)1 (GlcNAc)2 (LFuc)2 (Man)3 (Asn)1

## Modules complete in this genome
N-glycosylation by oligosaccharyltransferase (M00072)

## Related pathways
N-Glycan biosynthesis
